Clusters of the STRING functional association network
Organism: Capsella rubella

Mixed, incl. Regulation of nucleus size, and Protein BIG GRAIN 1-like: R0FGN9_9BRAS, R0FQG3_9BRAS, R0FQH1_9BRAS, R0GU16_9BRAS, R0GZC1_9BRAS, R0HQ50_9BRAS, R0I6R0_9BRAS
Mixed, incl. Protein OCTOPUS-like, and Protein of unknown function, DUF573: R0F7B3_9BRAS, R0G833_9BRAS, R0G954_9BRAS, R0GMD3_9BRAS, R0IA21_9BRAS
Mixed, incl. At1g76070-like, and Transmembrane protein At4g13530-like: R0EUC8_9BRAS, R0G840_9BRAS, R0H8V9_9BRAS, R0IFP7_9BRAS, R0IMZ6_9BRAS
Mostly uncharacterized, incl. Uncharacterized protein At1g65710-like, and Protein of unknown function DUF863, plant: R0GAM3_9BRAS, R0GHF4_9BRAS, R0GHG4_9BRAS, R0GR08_9BRAS, R0GS87_9BRAS, R0GSY3_9BRAS, R0GTS1_9BRAS, R0GX10_9BRAS, R0GZ71_9BRAS, R0H3W2_9BRAS, R0H8F2_9BRAS, R0HB60_9BRAS, R0HVY3_9BRAS, R0I377_9BRAS
Mixed, incl. Uncharacterized protein At1g65710-like, and Protein of unknown function DUF863, plant: R0GAM3_9BRAS, R0GHF4_9BRAS, R0GHG4_9BRAS, R0GR08_9BRAS, R0GSY3_9BRAS, R0GTS1_9BRAS, R0GZ71_9BRAS, R0H8F2_9BRAS
Mixed, incl. Protein of unknown function DUF1666, and FBD: R0FHS6_9BRAS, R0G3Y8_9BRAS, R0GPV7_9BRAS, R0HNX0_9BRAS, R0I8T9_9BRAS, R0IEP1_9BRAS
Mixed, incl. GROWING PLUS-END TRACKING 1/2, and Phosphoenolpyruvate transport: R0FUP4_9BRAS, R0FV90_9BRAS, R0G7S0_9BRAS, R0G8F4_9BRAS, R0H4G3_9BRAS, R0HIJ0_9BRAS
Mixed, incl. Gnk2-homologous domain, and Protein of unknown function (DUF677): R0EYW8_9BRAS, R0F1N4_9BRAS, R0F3V6_9BRAS, R0FFF6_9BRAS, R0FKE1_9BRAS, R0FRZ4_9BRAS, R0FYW8_9BRAS, R0FZZ4_9BRAS, R0G6I3_9BRAS, R0G6Q6_9BRAS, R0G991_9BRAS, R0G9K5_9BRAS, R0GBA2_9BRAS, R0GDQ5_9BRAS, R0GFR7_9BRAS, R0GH32_9BRAS, R0GII5_9BRAS, R0GK54_9BRAS, R0GL51_9BRAS, R0GMX4_9BRAS, R0GP79_9BRAS, R0GPB8_9BRAS, R0GRF7_9BRAS, R0GSF0_9BRAS, R0GSS0_9BRAS, R0GT33_9BRAS, R0GTE6_9BRAS, R0GY56_9BRAS, R0H0A8_9BRAS, R0H0B3_9BRAS, R0H3U1_9BRAS, R0H474_9BRAS, R0H5I0_9BRAS, R0H677_9BRAS, R0H9R4_9BRAS, R0HAD5_9BRAS, R0HGF2_9BRAS, R0HJ31_9BRAS, R0HLJ8_9BRAS, R0HNG1_9BRAS, R0HP50_9BRAS, R0HQU8_9BRAS, R0HQZ8_9BRAS, R0HWX0_9BRAS, R0HXY2_9BRAS, R0HY00_9BRAS, R0HZC4_9BRAS, R0I1Z7_9BRAS, R0I391_9BRAS, R0I415_9BRAS, R0I4A7_9BRAS, R0I6A1_9BRAS, R0I9N0_9BRAS, R0IBY6_9BRAS, R0ID54_9BRAS, R0IGA4_9BRAS, R0IIQ1_9BRAS, R0IKV3_9BRAS
Mixed, incl. Gnk2-homologous domain, and Protein of unknown function (DUF677): R0EYW8_9BRAS, R0F1N4_9BRAS, R0F3V6_9BRAS, R0FFF6_9BRAS, R0FKE1_9BRAS, R0FRZ4_9BRAS, R0FZZ4_9BRAS, R0G6I3_9BRAS, R0G6Q6_9BRAS, R0G991_9BRAS, R0G9K5_9BRAS, R0GBA2_9BRAS, R0GFR7_9BRAS, R0GH32_9BRAS, R0GII5_9BRAS, R0GK54_9BRAS, R0GL51_9BRAS, R0GP79_9BRAS, R0GPB8_9BRAS, R0GRF7_9BRAS, R0GSF0_9BRAS, R0GSS0_9BRAS, R0GT33_9BRAS, R0GY56_9BRAS, R0H0A8_9BRAS, R0H0B3_9BRAS, R0H3U1_9BRAS, R0H474_9BRAS, R0H5I0_9BRAS, R0H677_9BRAS, R0H9R4_9BRAS, R0HAD5_9BRAS, R0HGF2_9BRAS, R0HJ31_9BRAS, R0HLJ8_9BRAS, R0HNG1_9BRAS, R0HP50_9BRAS, R0HQU8_9BRAS, R0HQZ8_9BRAS, R0HWX0_9BRAS, R0HXY2_9BRAS, R0HY00_9BRAS, R0HZC4_9BRAS, R0I391_9BRAS, R0I415_9BRAS, R0I4A7_9BRAS, R0I6A1_9BRAS, R0I9N0_9BRAS, R0ID54_9BRAS, R0IGA4_9BRAS, R0IIQ1_9BRAS, R0IKV3_9BRAS
Mixed, incl. Protein of unknown function (DUF677), and Gnk2-homologous domain: R0F1N4_9BRAS, R0F3V6_9BRAS, R0FFF6_9BRAS, R0FKE1_9BRAS, R0G6I3_9BRAS, R0G6Q6_9BRAS, R0G991_9BRAS, R0G9K5_9BRAS, R0GBA2_9BRAS, R0GFR7_9BRAS, R0GH32_9BRAS, R0GII5_9BRAS, R0GK54_9BRAS, R0GL51_9BRAS, R0GP79_9BRAS, R0GPB8_9BRAS, R0GRF7_9BRAS, R0GSF0_9BRAS, R0GT33_9BRAS, R0GY56_9BRAS, R0H0A8_9BRAS, R0H0B3_9BRAS, R0H3U1_9BRAS, R0H5I0_9BRAS, R0H677_9BRAS, R0H9R4_9BRAS, R0HAD5_9BRAS, R0HGF2_9BRAS, R0HJ31_9BRAS, R0HLJ8_9BRAS, R0HP50_9BRAS, R0HQU8_9BRAS, R0HWX0_9BRAS, R0HXY2_9BRAS, R0HZC4_9BRAS, R0I391_9BRAS, R0I415_9BRAS, R0I4A7_9BRAS, R0I9N0_9BRAS, R0ID54_9BRAS, R0IGA4_9BRAS, R0IKV3_9BRAS
Mixed, incl. Purine permease, plant, and Gnk2-homologous domain: R0F1N4_9BRAS, R0F3V6_9BRAS, R0FKE1_9BRAS, R0G6Q6_9BRAS, R0G991_9BRAS, R0GBA2_9BRAS, R0GH32_9BRAS, R0GII5_9BRAS, R0GK54_9BRAS, R0GL51_9BRAS, R0GP79_9BRAS, R0GPB8_9BRAS, R0GRF7_9BRAS, R0GT33_9BRAS, R0H0A8_9BRAS, R0H0B3_9BRAS, R0H3U1_9BRAS, R0H5I0_9BRAS, R0H677_9BRAS, R0H9R4_9BRAS, R0HAD5_9BRAS, R0HLJ8_9BRAS, R0HP50_9BRAS, R0HQU8_9BRAS, R0HWX0_9BRAS, R0HXY2_9BRAS, R0HZC4_9BRAS, R0I415_9BRAS, R0I4A7_9BRAS, R0I9N0_9BRAS, R0ID54_9BRAS, R0IGA4_9BRAS, R0IKV3_9BRAS
Mostly uncharacterized, incl. Purine permease, plant, and Protein of unknown function DUF3527: R0F1N4_9BRAS, R0FKE1_9BRAS, R0G6Q6_9BRAS, R0G991_9BRAS, R0GBA2_9BRAS, R0GH32_9BRAS, R0GII5_9BRAS, R0GP79_9BRAS, R0GPB8_9BRAS, R0GRF7_9BRAS, R0GT33_9BRAS, R0H0A8_9BRAS, R0H0B3_9BRAS, R0H3U1_9BRAS, R0H9R4_9BRAS, R0HAD5_9BRAS, R0HLJ8_9BRAS, R0HP50_9BRAS, R0HQU8_9BRAS, R0HWX0_9BRAS, R0HXY2_9BRAS, R0HZC4_9BRAS, R0I4A7_9BRAS, R0I9N0_9BRAS, R0ID54_9BRAS, R0IGA4_9BRAS, R0IKV3_9BRAS
Mixed, incl. Purine permease, plant, and Protein of unknown function (DUF677): R0FKE1_9BRAS, R0G991_9BRAS, R0GBA2_9BRAS, R0GH32_9BRAS, R0GII5_9BRAS, R0GPB8_9BRAS, R0GRF7_9BRAS, R0GT33_9BRAS, R0H0A8_9BRAS, R0H9R4_9BRAS, R0HP50_9BRAS, R0HWX0_9BRAS, R0HXY2_9BRAS, R0HZC4_9BRAS, R0I4A7_9BRAS, R0I9N0_9BRAS, R0ID54_9BRAS, R0IGA4_9BRAS
Mixed, incl. Purine permease, plant, and Protein of unknown function DUF3527: R0FKE1_9BRAS, R0G991_9BRAS, R0GBA2_9BRAS, R0GH32_9BRAS, R0GPB8_9BRAS, R0GT33_9BRAS, R0H0A8_9BRAS, R0H9R4_9BRAS, R0HP50_9BRAS, R0HWX0_9BRAS, R0HXY2_9BRAS, R0ID54_9BRAS, R0IGA4_9BRAS
Mixed, incl. Protein of unknown function DUF3527, and Protein of unknown function (DUF677): R0G991_9BRAS, R0GH32_9BRAS, R0GPB8_9BRAS, R0H9R4_9BRAS, R0HP50_9BRAS, R0HXY2_9BRAS, R0IGA4_9BRAS
Mixed, incl. Purine permease, plant, and Auxin homeostasis: R0GBA2_9BRAS, R0GT33_9BRAS, R0H0A8_9BRAS, R0HWX0_9BRAS, R0ID54_9BRAS
Mixed, incl. NYN domain, and Keratan sulfate degradation: R0F1N4_9BRAS, R0G6Q6_9BRAS, R0GP79_9BRAS, R0H0B3_9BRAS, R0HAD5_9BRAS, R0IKV3_9BRAS
phenylalanyl-tRNA aminoacylation: R0GW57_9BRAS, R0HG51_9BRAS, R0HL54_9BRAS, R0HP34_9BRAS, R0IE30_9BRAS
Mixed, incl. Extrinsic component of endosome membrane, and Protein of unknown function (DUF677): R0FFF6_9BRAS, R0G6I3_9BRAS, R0GFR7_9BRAS, R0HGF2_9BRAS, R0HJ31_9BRAS
Mixed, incl. Transmembrane protein At5g59350-like, and Protein of unknown function DUF3527: R0EYW8_9BRAS, R0FZZ4_9BRAS, R0GSS0_9BRAS, R0H474_9BRAS, R0HNG1_9BRAS, R0I6A1_9BRAS
Mixed, incl. Protein of unknown function DUF1685, and F-box protein, plant: R0FYW8_9BRAS, R0GDQ5_9BRAS, R0GMX4_9BRAS, R0GTE6_9BRAS, R0I1Z7_9BRAS, R0IBY6_9BRAS
Mixed, incl. Protein of unknown function DUF1685, and Response to zinc ion: R0F0A4_9BRAS, R0GKH8_9BRAS, R0HR53_9BRAS, R0I4B5_9BRAS, R0IDE1_9BRAS
Synthesis of PI, and Plant protein of unknown function: R0F0K8_9BRAS, R0HRF7_9BRAS, R0HXP6_9BRAS, R0HYB1_9BRAS, R0ICX2_9BRAS
Mixed, incl. Cell surface, and High mobility group: R0FHZ2_9BRAS, R0FN80_9BRAS, R0GXS2_9BRAS, R0H9T8_9BRAS, R0HCE6_9BRAS, R0HJP6_9BRAS, R0ILQ4_9BRAS
Mostly uncharacterized, incl. Transcription factor SAC51-like, and Plant specific eukaryotic initiation factor 4B: R0EWF4_9BRAS, R0FCN1_9BRAS, R0FDN4_9BRAS, R0FLW4_9BRAS, R0G4A2_9BRAS, R0GKC4_9BRAS, R0GMU1_9BRAS, R0GP25_9BRAS, R0GPJ2_9BRAS, R0GS03_9BRAS, R0GU61_9BRAS, R0GVR3_9BRAS, R0GWI0_9BRAS, R0GWQ5_9BRAS, R0H798_9BRAS, R0HFT8_9BRAS, R0HI11_9BRAS, R0HJH6_9BRAS, R0HKZ1_9BRAS, R0HQC4_9BRAS, R0IDH5_9BRAS, R0IH59_9BRAS, R0IHA2_9BRAS, R0ILG5_9BRAS
Mostly uncharacterized, incl. Transcription factor SAC51-like, and Plant specific eukaryotic initiation factor 4B: R0FCN1_9BRAS, R0FDN4_9BRAS, R0FLW4_9BRAS, R0GKC4_9BRAS, R0GMU1_9BRAS, R0GS03_9BRAS, R0GU61_9BRAS, R0GVR3_9BRAS, R0GWI0_9BRAS, R0GWQ5_9BRAS, R0H798_9BRAS, R0IH59_9BRAS, R0IHA2_9BRAS, R0ILG5_9BRAS
Mixed, incl. Transcription factor SAC51-like, and Protein of unknown function (DUF295): R0GMU1_9BRAS, R0GU61_9BRAS, R0GWI0_9BRAS, R0H798_9BRAS, R0IH59_9BRAS
Mixed, incl. Plant specific eukaryotic initiation factor 4B, and Leucine Rich Repeat: R0FCN1_9BRAS, R0FDN4_9BRAS, R0FLW4_9BRAS, R0GVR3_9BRAS, R0IHA2_9BRAS
Mixed, incl. Inactive poly [ADP-ribose] polymerase RCD1/SRO1-5, and Regulation of steroid hormone biosynthetic process: R0EWF4_9BRAS, R0G4A2_9BRAS, R0GP25_9BRAS, R0GPJ2_9BRAS, R0HFT8_9BRAS, R0HI11_9BRAS, R0HJH6_9BRAS, R0HKZ1_9BRAS, R0HQC4_9BRAS, R0IDH5_9BRAS
Mixed, incl. Inactive poly [ADP-ribose] polymerase RCD1/SRO1-5, and Zinc finger protein 3-like: R0EWF4_9BRAS, R0GPJ2_9BRAS, R0HFT8_9BRAS, R0HKZ1_9BRAS, R0HQC4_9BRAS
Maturation of 4.5S rRNA, and cysteinyl-tRNA aminoacylation: R0F9B2_9BRAS, R0FPJ8_9BRAS, R0G6R1_9BRAS, R0GRP3_9BRAS, R0H3F3_9BRAS, R0H6N0_9BRAS
Mixed, incl. F-box associated domain, and Terpene cyclase-like 1, C-terminal domain: R0ESE0_9BRAS, R0ESN7_9BRAS, R0F359_9BRAS, R0F3U7_9BRAS, R0F7D1_9BRAS, R0F869_9BRAS, R0F9Q8_9BRAS, R0FJ01_9BRAS, R0FJD7_9BRAS, R0FP12_9BRAS, R0FQ18_9BRAS, R0FSQ4_9BRAS, R0FZZ2_9BRAS, R0GB07_9BRAS, R0GB30_9BRAS, R0GJN0_9BRAS, R0GP53_9BRAS, R0GQ48_9BRAS, R0GQR9_9BRAS, R0GRA7_9BRAS, R0GSF9_9BRAS, R0GTX8_9BRAS, R0GVD7_9BRAS, R0GVJ9_9BRAS, R0GZL9_9BRAS, R0H1D2_9BRAS, R0H1T2_9BRAS, R0H5B6_9BRAS, R0HBN2_9BRAS, R0HCN7_9BRAS, R0HGE7_9BRAS, R0HIY9_9BRAS, R0HJE6_9BRAS, R0HJR4_9BRAS, R0HL14_9BRAS, R0HQG3_9BRAS, R0HQN1_9BRAS, R0HSJ0_9BRAS, R0HUA3_9BRAS, R0HWD3_9BRAS, R0HXR6_9BRAS, R0HYT7_9BRAS, R0I2C4_9BRAS, R0I320_9BRAS, R0I5X2_9BRAS, R0I7I1_9BRAS, R0I7Z9_9BRAS, R0IB59_9BRAS, R0ICF6_9BRAS, R0IE81_9BRAS, R0IEB6_9BRAS, R0IEC8_9BRAS, R0IGT8_9BRAS, R0IH71_9BRAS
Mostly uncharacterized, incl. Terpene cyclase-like 1, C-terminal domain, and At3g27210-like: R0F359_9BRAS, R0F7D1_9BRAS, R0F9Q8_9BRAS, R0FJD7_9BRAS, R0FSQ4_9BRAS, R0FZZ2_9BRAS, R0GB07_9BRAS, R0GB30_9BRAS, R0GJN0_9BRAS, R0GQ48_9BRAS, R0GQR9_9BRAS, R0GTX8_9BRAS, R0GVD7_9BRAS, R0H1D2_9BRAS, R0H1T2_9BRAS, R0H5B6_9BRAS, R0HGE7_9BRAS, R0HJR4_9BRAS, R0HL14_9BRAS, R0HQG3_9BRAS, R0HQN1_9BRAS, R0HSJ0_9BRAS, R0HUA3_9BRAS, R0HXR6_9BRAS, R0HYT7_9BRAS, R0I5X2_9BRAS, R0I7I1_9BRAS, R0ICF6_9BRAS, R0IEC8_9BRAS, R0IGT8_9BRAS, R0IH71_9BRAS
Mostly uncharacterized, incl. Terpene cyclase-like 1, C-terminal domain, and Protein POLAR-like: R0F359_9BRAS, R0F9Q8_9BRAS, R0FJD7_9BRAS, R0FSQ4_9BRAS, R0FZZ2_9BRAS, R0GB07_9BRAS, R0GB30_9BRAS, R0GQR9_9BRAS, R0GTX8_9BRAS, R0GVD7_9BRAS, R0H1D2_9BRAS, R0H1T2_9BRAS, R0H5B6_9BRAS, R0HJR4_9BRAS, R0HL14_9BRAS, R0HQN1_9BRAS, R0HUA3_9BRAS, R0HXR6_9BRAS, R0HYT7_9BRAS, R0I5X2_9BRAS, R0I7I1_9BRAS, R0ICF6_9BRAS, R0IEC8_9BRAS, R0IGT8_9BRAS, R0IH71_9BRAS
Mostly uncharacterized, incl. Protein POLAR-like, and Ceramidase activity: R0F9Q8_9BRAS, R0FJD7_9BRAS, R0FSQ4_9BRAS, R0GVD7_9BRAS, R0H5B6_9BRAS, R0HL14_9BRAS, R0HUA3_9BRAS, R0HXR6_9BRAS, R0HYT7_9BRAS, R0I5X2_9BRAS, R0I7I1_9BRAS, R0ICF6_9BRAS, R0IEC8_9BRAS, R0IGT8_9BRAS
Mixed, incl. Protein POLAR-like, and Protein BPS1, chloroplastic: R0FJD7_9BRAS, R0FSQ4_9BRAS, R0H5B6_9BRAS, R0HXR6_9BRAS, R0HYT7_9BRAS
Mixed, incl. Ceramidase activity, and Fantastic Four domain: R0GVD7_9BRAS, R0HUA3_9BRAS, R0I5X2_9BRAS, R0IEC8_9BRAS, R0IGT8_9BRAS
Terpene cyclase-like 1, C-terminal domain, and F-box associated domain: R0FZZ2_9BRAS, R0GB30_9BRAS, R0GQR9_9BRAS, R0GTX8_9BRAS, R0H1D2_9BRAS, R0HJR4_9BRAS, R0IH71_9BRAS
Mixed, incl. At3g27210-like, and Quinoprotein amine dehydrogenase, beta chain-like: R0F7D1_9BRAS, R0GJN0_9BRAS, R0GQ48_9BRAS, R0HGE7_9BRAS, R0HQG3_9BRAS, R0HSJ0_9BRAS
Mixed, incl. Jacalin-like lectin domain, plant, and Cellular response to copper ion: R0ESE0_9BRAS, R0ESN7_9BRAS, R0F3U7_9BRAS, R0F869_9BRAS, R0FJ01_9BRAS, R0FQ18_9BRAS, R0GP53_9BRAS, R0GVJ9_9BRAS, R0GZL9_9BRAS, R0HBN2_9BRAS, R0HCN7_9BRAS, R0HIY9_9BRAS, R0HJE6_9BRAS, R0HWD3_9BRAS, R0I2C4_9BRAS, R0I320_9BRAS, R0I7Z9_9BRAS, R0IB59_9BRAS, R0IE81_9BRAS, R0IEB6_9BRAS
